Teichoic acid biosynthesis - Oxalobacter aliiformigenes
KEGG pathway oal00552
Organism: Oxalobacter aliiformigenes (Prokaryotes > Bacteria > Betaproteobacteria > Oxalobacter)
The steps and any description are KEGG's general ones. This genome's genes are matched to them by orthology.
Class: Metabolism > Glycan biosynthesis and metabolism

Teichoic acids (TAs) are a class of cell surface glycopolymers found in the cell wall of Gram-positive bacteria. They are anionic polymers consisting of glycerol phosphate (GroP) or ribitol phosphate (RboP) repeat units linked by phosphodiester bonds. There are two types of teichoic acids: wall teichoic acid (WTA), which is attached to peptidoglycan by a disaccharide linkage unit, and lipoteichoic acid (LTA), which is attached to the plasma membrane by the Glc-DAG anchor. The repat units of both WTA and LTA may further be modified by glycosyl residues and/or D-alanine esters, generating structural variations.

## Reactions
di-trans,poly-cis-Undecaprenyl diphosphate => di-trans,poly-cis-Undecaprenyl phosphate. di-trans,poly-cis-Undecaprenyl diphosphate + H2O <=> di-trans,poly-cis-Undecaprenyl phosphate + Orthophosphate (R05627, EC 3.6.1.27). Catalysed by undecaprenyl-diphosphatase: NB647_09950.
